# Carbon fixation pathways in prokaryotes - Enterobacter cloacae ECNIH5
KEGG pathway ecli00720
Organism: Enterobacter cloacae ECNIH5 (Prokaryotes > Bacteria > Enterobacteria > Enterobacter)
Genes are placed on KEGG's reference pathway by orthology. The organism may not use every step.
Class: Metabolism > Energy metabolism

Carbon fixation is an important pathway for autotrophs living in various environments. Plants and cyanobacteria fix CO2 as organic compounds using solar energy mainly by the reductive pentose phosphate cycle (also called Calvin cycle, Calvin-Benson cycle, or Calvin-Benson-Bassham cycle). There are, at least, five additional carbon fixation pathways known to exist in autotrophic bacteria and archaea, which differ in reducing compounds, energy source, and oxygen sensitivity of enzymes. (i) The reductive citric acid cycle (Arnon-Buchanan cycle) is found in microaerophiles and anaerobes, such as green sulfur bacteria. In one complete turn of this cycle, four molecules of CO2 are fixed by the enzymes that are sensitive to oxygen, resulting in the production of one molecule of oxaloacetate, which is itself an intermediate of the cycle. (ii) The reductive acetyl-CoA pathway (Wood-Ljungdahl pathway) is found in strictly anaerobic bacteria and archaea (Proteobacteria, Planctomycetes, Spirochaetes, and Euryarchaeota), some of which are methane-forming. A bifunctional enzyme, carbon monoxide dehydrogenase/acetyl-CoA synthase, catalyzes the reactions from CO2 to CO and from CO2 to a methyl group, and then to generate acetyl-CoA. (iii) The 3-hydroxypropionate bicycle is found in some green non-sulphur bacteria of the family Chloroflexaceae. In one complete turn of this bicycle, three molecules of bicarbonate are converted into one molecule of pyruvate. In addition, this bicycle provides the secondary benefit of useful intermediates for biosynthesis: acetyl-CoA, glyoxylate, and succinyl-CoA. (iv) The hydroxypropionate-hydroxybutyrate cycle is found in aerobic Crenarchaeota, Acidianus, Metallosphaera, and Sulfolobales. Some of the intermediates and the carboxylation reactions are the same as in the 3-hydroxypropionate bicycle. One complete turn of this cycle generates two molecules of acetyl-CoA, one of which is reutilized in the the cycle and the other is removed for cell material biosynthesis. (v) The dicarboxylate-hydroxybutyrate cycle was named after its intermediates: succinate (a kind of dicarboxylate) and hydroxybutyrate. This cycle has been found only in Ignicoccus hospitals, a strictly anaerobic hyperthermophilic archaea. Recent genome study suggests that this cycle may exist in Desulfurococcales (to which Ignicoccus belongs) and Thermoproteales (a taxon close to the origin of archaea). The first half of the cycle, from acetyl-CoA to succinate-CoA, corresponds to the reductive citric acid cycle and the latter half of the cycle, from succinate-CoA to two molecules of acetyl-CoA, corresponds to the hydroxypropionate-hydroxybutyrate cycle.

Phosphate acetyltransferase-acetate kinase pathway, acetyl-CoA => acetate (module M00579, complete in this genome)
Step 1: Acetyl-CoA <=> Acetyl phosphate. Acetyl-CoA + Orthophosphate <=> CoA + Acetyl phosphate (R00230, EC 2.3.1.8). Catalysed by phosphate acetyltransferase: ECNIH5_15000.
Step 2: Acetyl phosphate <=> Acetate. ATP + Acetate <=> ADP + Acetyl phosphate (R00315, EC 2.7.2.1). Catalysed by acetate kinase: ECNIH5_14995.

Reductive citrate cycle (Arnon-Buchanan cycle) (module M00173, partly present)
Step 1: Acetyl-CoA => Pyruvate. 2 Reduced ferredoxin + Acetyl-CoA + CO2 + 2 H+ <=> 2 Oxidized ferredoxin + Pyruvate + CoA (R01196, EC 1.2.7.1). Catalysed by pyruvate-ferredoxin/flavodoxin oxidoreductase: ECNIH5_10505. Alternatively: Pyruvate + CoA + Oxidized flavodoxin <=> Acetyl-CoA + CO2 + Reduced flavodoxin (R10866, EC 1.2.8.1). Catalysed by pyruvate-ferredoxin/flavodoxin oxidoreductase: ECNIH5_10505.
Step 2: Pyruvate => Phosphoenolpyruvate. ATP + Pyruvate + H2O <=> AMP + Phosphoenolpyruvate + Orthophosphate (R00199, EC 2.7.9.2). Catalysed by pyruvate, water dikinase: ECNIH5_08945.
Step 3: Phosphoenolpyruvate => Oxaloacetate. Orthophosphate + Oxaloacetate <=> H2O + Phosphoenolpyruvate + CO2 (R00345, EC 4.1.1.31). Catalysed by phosphoenolpyruvate carboxylase: ECNIH5_21400.
Step 4: Oxaloacetate => (S)-Malate. (S)-Malate + NAD+ <=> Oxaloacetate + NADH + H+ (R00342, EC 1.1.1.37). Catalysed by malate dehydrogenase: ECNIH5_19600.
Step 5: (S)-Malate <=> Fumarate. (S)-Malate <=> Fumarate + H2O (R01082, EC 4.2.1.2). Catalysed by fumarate hydratase D: ECNIH5_09130; fumarate hydratase, class I: ECNIH5_09540, ECNIH5_13700; fumarate hydratase, class II: fumC (ECNIH5_09545); fumarate hydratase E: ECNIH5_17830.
Step 6: Fumarate <=> Succinate. Quinone + Succinate <=> Hydroquinone + Fumarate (R02164, EC 1.3.5.1). Catalysed by succinate dehydrogenase flavoprotein subunit: sdhA (ECNIH5_06370); succinate dehydrogenase iron-sulfur subunit: sdhB (ECNIH5_06375); succinate dehydrogenase cytochrome b subunit: sdhC (ECNIH5_06360); succinate dehydrogenase membrane anchor subunit: sdhD (ECNIH5_06365); succinate dehydrogenase flavoprotein subunit: ECNIH5_02185; succinate dehydrogenase iron-sulfur subunit: ECNIH5_02180; succinate dehydrogenase subunit C: ECNIH5_02175; succinate dehydrogenase subunit D: ECNIH5_02170. Alternatively: Succinate + NAD+ <=> Fumarate + NADH + H+ (R00402, EC 1.3.1.6). Catalysed by fumarate reductase (NADH): ECNIH5_13690.
Step 7: Succinate => Succinyl-CoA. ATP + Succinate + CoA <=> ADP + Orthophosphate + Succinyl-CoA (R00405, EC 6.2.1.5). Catalysed by succinyl-CoA synthetase alpha subunit: ECNIH5_06395; succinyl-CoA synthetase beta subunit: sucC (ECNIH5_06390).
Step 8: Succinyl-CoA => 2-Oxoglutarate. Reaction R01197. No gene is listed for this step.
Step 9: 2-Oxoglutarate => Isocitrate. Isocitrate + NADP+ <=> 2-Oxoglutarate + CO2 + NADPH + H+ (R00267, EC 1.1.1.42). Catalysed by isocitrate dehydrogenase: ECNIH5_08460.
Step 10: Isocitrate => cis-Aconitate. Isocitrate <=> cis-Aconitate + H2O (R01900, EC 4.2.1.3). Catalysed by aconitate hydratase 2 / 2-methylisocitrate dehydratase: ECNIH5_03820; aconitate hydratase A / 2-methylisocitrate dehydratase: ECNIH5_10120.
Step 11: cis-Aconitate => Citrate. Citrate <=> cis-Aconitate + H2O (R01325, EC 4.2.1.3). Catalysed by aconitate hydratase 2 / 2-methylisocitrate dehydratase: ECNIH5_03820; aconitate hydratase A / 2-methylisocitrate dehydratase: ECNIH5_10120.
Step 12: Citrate => (3S)-Citryl-CoA. Reaction R01322. No gene is listed for this step.
Step 13: (3S)-Citryl-CoA => Oxaloacetate + Acetyl-CoA. Reaction R00354. No gene is listed for this step.

Further reactions
* Acetyl-CoA => Malonyl-CoA. ATP + Acetyl-CoA + HCO3- <=> ADP + Orthophosphate + Malonyl-CoA (R00742, EC 6.4.1.2). Catalysed by acetyl-CoA carboxylase, biotin carboxylase subunit: ECNIH5_19710; acetyl-CoA carboxylase carboxyl transferase subunit alpha: ECNIH5_04140; acetyl-CoA carboxylase carboxyl transferase subunit beta: ECNIH5_15120; acetyl-CoA carboxylase biotin carboxyl carrier protein: ECNIH5_19705.
* Acetoacetyl-CoA => Acetyl-CoA. 2 Acetyl-CoA <=> CoA + Acetoacetyl-CoA (R00238, EC 2.3.1.9). Catalysed by acetyl-CoA C-acetyltransferase: ECNIH5_17385.
* CO2 => Formate. CO2 + Hydrogen <=> Formate (R12754, EC 1.17.98.5). Catalysed by formate dehydrogenase (hydrogenase) / hydrogen-dependent carbon dioxide reductase: ECNIH5_01865, ECNIH5_01870, ECNIH5_09025.
* 10-Formyltetrahydrofolate => 5,10-Methenyltetrahydrofolate. 5,10-Methenyltetrahydrofolate + H2O <=> 10-Formyltetrahydrofolate + H+ (R01655, EC 3.5.4.9). Catalysed by methylenetetrahydrofolate dehydrogenase (NADP+) / methenyltetrahydrofolate cyclohydrolase: ECNIH5_05405.
* 5,10-Methenyltetrahydrofolate => 5,10-Methylenetetrahydrofolate. 5,10-Methylenetetrahydrofolate + NADP+ <=> 5,10-Methenyltetrahydrofolate + NADPH (R01220, EC 1.5.1.5). Catalysed by methylenetetrahydrofolate dehydrogenase (NADP+) / methenyltetrahydrofolate cyclohydrolase: ECNIH5_05405.
* 5,10-Methylenetetrahydrofolate => 5-Methyltetrahydrofolate. 5-Methyltetrahydrofolate + NAD+ <=> 5,10-Methylenetetrahydrofolate + NADH + H+ (R07168, EC 1.5.1.54). Catalysed by methylenetetrahydrofolate reductase (NADH): metF (ECNIH5_21425).
* Acetate => Acetyl-CoA. ATP + Acetate + CoA <=> AMP + Diphosphate + Acetyl-CoA (R00235, EC 6.2.1.1). Catalysed by acetyl-CoA synthetase: ECNIH5_01845.

Other genes on the map
* [EC:4.2.1.2]

Compounds on the reference map, across all species
CO2; Pyruvate; Acetyl-CoA; 2-Oxoglutarate; Acetate; Oxaloacetate; Succinate; Glyoxylate; Formate; Phosphoenolpyruvate; Malonyl-CoA; Succinyl-CoA; Propanoyl-CoA; Tetrahydrofolate; Fumarate; 5,10-Methylenetetrahydrofolate; (S)-Malate; Citrate; 3-Oxopropanoate; Acetyl phosphate; Succinate semialdehyde; 10-Formyltetrahydrofolate; CO; HCO3-; Isocitrate; Acetoacetyl-CoA; cis-Aconitate; 5-Methyltetrahydrofolate; 5,10-Methenyltetrahydrofolate; (3S)-Citryl-CoA; (S)-Methylmalonyl-CoA; Crotonoyl-CoA; Propenoyl-CoA; 4-Hydroxybutanoic acid; (3S)-Citramalyl-CoA; 3-Hydroxypropanoate; (S)-3-Hydroxybutanoyl-CoA; (R)-Methylmalonyl-CoA; L-Malyl-CoA; 3-Hydroxypropionyl-CoA; L-erythro-3-Methylmalyl-CoA; 2-Methylfumaryl-CoA; 4-Hydroxybutyryl-CoA; 3-Methylfumaryl-CoA

Modules complete in this genome
* Phosphate acetyltransferase-acetate kinase pathway, acetyl-CoA => acetate (M00579)

Related pathways
* Carbon fixation by Calvin cycle
